Galactose metabolism in Clostridium cavendishii DSM 21758

Class: Carbohydrate metabolism. Proteins placed by automatic annotation (unreviewed entries).

Member: galactokinase (EC 2.7.1.6). Genes: galK (SAMN02745163_00409, A0A1M6BNX4), galK (SAMN02745163_04282, A0A1M6UIG7)
  alpha-D-galactose + ATP = alpha-D-galactose 1-phosphate + ADP + H(+) [RHEA:13553]
Member: UDP-glucose--hexose-1-phosphate uridylyltransferase (EC 2.7.7.12). Genes: galT (SAMN02745163_00408, A0A1M6BNS5), galT (SAMN02745163_00714, A0A1M6DF43), galT (SAMN02745163_04281, A0A1M6UI34)
  alpha-D-galactose 1-phosphate + UDP-alpha-D-glucose = alpha-D-glucose 1-phosphate + UDP-alpha-D-galactose [RHEA:13989]
Member: UDP-glucose 4-epimerase (EC 5.1.3.2). Genes: SAMN02745163_03334 (A0A1M6Q9X9), SAMN02745163_04104 (A0A1M6TSN1)
  UDP-alpha-D-glucose = UDP-alpha-D-galactose [RHEA:22168]
